Organism: Cucumis sativus
Source: PlantRegMap
Method: promoter scan with the factor's binding motif, no further support

Genes with the motif in their promoter (377):
Cucsa.025300, Cucsa.117030, Cucsa.091370, Cucsa.126190, Cucsa.047270, Cucsa.107180, Cucsa.255100, Cucsa.394340, Cucsa.321620, Cucsa.049580, Cucsa.054900, Cucsa.089200, Cucsa.158620, Cucsa.370440, Cucsa.249290, Cucsa.142370, Cucsa.166890, Cucsa.251440, Cucsa.271090, Cucsa.332510, Cucsa.151190, Cucsa.066270, Cucsa.146930, Cucsa.349560, Cucsa.111570,
Cucsa.242590, Cucsa.143350, Cucsa.255610, Cucsa.349800, Cucsa.265830, Cucsa.258270, Cucsa.353080, Cucsa.178450, Cucsa.120310, Cucsa.309900, Cucsa.311590, Cucsa.029860, Cucsa.388380, Cucsa.137700, Cucsa.284460, Cucsa.106480, Cucsa.374230, Cucsa.143460, Cucsa.212390, Cucsa.163580, Cucsa.260360, Cucsa.286390, Cucsa.032750, Cucsa.247490, Cucsa.370450,
Cucsa.383470, Cucsa.126770, Cucsa.310980, Cucsa.164580, Cucsa.303670, Cucsa.238370, Cucsa.291890, Cucsa.144330, Cucsa.122300, Cucsa.148460, Cucsa.373360, Cucsa.369200, Cucsa.091820, Cucsa.087860, Cucsa.104850, Cucsa.036110, Cucsa.388570, Cucsa.182420, Cucsa.176600, Cucsa.236080, Cucsa.031190, Cucsa.104660, Cucsa.004170, Cucsa.084000, Cucsa.117710,
Cucsa.186210, Cucsa.366390, Cucsa.394880, Cucsa.136690, Cucsa.029990, Cucsa.312560, Cucsa.205660, Cucsa.091280, Cucsa.267170, Cucsa.394350, Cucsa.252690, Cucsa.282000, Cucsa.082180, Cucsa.360870, Cucsa.192590, Cucsa.073070, Cucsa.260410, Cucsa.151380, Cucsa.034630, Cucsa.250170, Cucsa.102620, Cucsa.105740, Cucsa.342840, Cucsa.334200, Cucsa.283850,
Cucsa.372150, Cucsa.232170, Cucsa.332710, Cucsa.385030, Cucsa.042290, Cucsa.394200, Cucsa.252270, Cucsa.288990, Cucsa.218180, Cucsa.322760, Cucsa.032510, Cucsa.378690, Cucsa.027330, Cucsa.387990, Cucsa.099390, Cucsa.237970, Cucsa.334790, Cucsa.096430, Cucsa.352690, Cucsa.180410, Cucsa.129330, Cucsa.237260, Cucsa.195760, Cucsa.118780, Cucsa.165850,
Cucsa.044710, Cucsa.034430, Cucsa.023710, Cucsa.119490, Cucsa.099440, Cucsa.242360, Cucsa.035860, Cucsa.352540, Cucsa.141660, Cucsa.256250, Cucsa.136770, Cucsa.046870, Cucsa.055620, Cucsa.352510, Cucsa.205600, Cucsa.077960, Cucsa.160760, Cucsa.341770, Cucsa.155970, Cucsa.107760, Cucsa.356020, Cucsa.254310, Cucsa.192120, Cucsa.358700, Cucsa.284470,
Cucsa.012050, Cucsa.098100, Cucsa.373420, Cucsa.092270, Cucsa.342360, Cucsa.192090, Cucsa.058380, Cucsa.285940, Cucsa.104730, Cucsa.139130, Cucsa.137710, Cucsa.052680, Cucsa.124510, Cucsa.352990, Cucsa.326220, Cucsa.050140, Cucsa.368580, Cucsa.258310, Cucsa.237690, Cucsa.253650, Cucsa.085930, Cucsa.286120, Cucsa.045560, Cucsa.178920, Cucsa.072690,
Cucsa.255740, Cucsa.261730, Cucsa.089230, Cucsa.253120, Cucsa.160370, Cucsa.126250, Cucsa.285550, Cucsa.005260, Cucsa.026620, Cucsa.034520, Cucsa.202100, Cucsa.271490, Cucsa.342510, Cucsa.160490, Cucsa.380630, Cucsa.087030, Cucsa.175780, Cucsa.207010, Cucsa.032180, Cucsa.319560, Cucsa.338170, Cucsa.240200, Cucsa.238160, Cucsa.067020, Cucsa.011790,
Cucsa.198260, Cucsa.248600, Cucsa.061550, Cucsa.056980, Cucsa.259140, Cucsa.121120, Cucsa.101800, Cucsa.143960, Cucsa.307030, Cucsa.050130, Cucsa.277630, Cucsa.310260, Cucsa.173580, Cucsa.258500, Cucsa.025260, Cucsa.122330, Cucsa.273610, Cucsa.147920, Cucsa.095240, Cucsa.196590, Cucsa.161740, Cucsa.133350, Cucsa.155350, Cucsa.133620, Cucsa.086020,
Cucsa.285030, Cucsa.164930, Cucsa.122750, Cucsa.245580, Cucsa.321160, Cucsa.033660, Cucsa.260370, Cucsa.342440, Cucsa.005300, Cucsa.307530, Cucsa.108070, Cucsa.320670, Cucsa.142390, Cucsa.051170, Cucsa.165180, Cucsa.033160, Cucsa.142400, Cucsa.121060, Cucsa.113620, Cucsa.173570, Cucsa.382120, Cucsa.166280, Cucsa.291520, Cucsa.106770, Cucsa.241380,
Cucsa.075980, Cucsa.311400, Cucsa.160020, Cucsa.254070, Cucsa.288630, Cucsa.272130, Cucsa.011930, Cucsa.126170, Cucsa.285560, Cucsa.045650, Cucsa.253860, Cucsa.240520, Cucsa.011510, Cucsa.073250, Cucsa.352340, Cucsa.178750, Cucsa.319690, Cucsa.179440, Cucsa.103650, Cucsa.363520, Cucsa.164350, Cucsa.360850, Cucsa.256310, Cucsa.046240, Cucsa.137390,
Cucsa.127560, Cucsa.166340, Cucsa.058580, Cucsa.353820, Cucsa.043250, Cucsa.381920, Cucsa.220160, Cucsa.288490, Cucsa.349000, Cucsa.120570, Cucsa.124020, Cucsa.389230, Cucsa.342940, Cucsa.179450, Cucsa.178650, Cucsa.255670, Cucsa.388620, Cucsa.040110, Cucsa.370600, Cucsa.168300, Cucsa.317630, Cucsa.308250, Cucsa.230740, Cucsa.335550, Cucsa.048540,
Cucsa.059660, Cucsa.033650, Cucsa.138760, Cucsa.169580, Cucsa.349490, Cucsa.199070, Cucsa.053500, Cucsa.119500, Cucsa.126580, Cucsa.120910, Cucsa.005380, Cucsa.394250, Cucsa.261700, Cucsa.176120, Cucsa.254640, Cucsa.067660, Cucsa.147950, Cucsa.258520, Cucsa.284480, Cucsa.275480, Cucsa.328040, Cucsa.025380, Cucsa.176110, Cucsa.303170, Cucsa.086110,
Cucsa.138720, Cucsa.032210, Cucsa.251610, Cucsa.397400, Cucsa.345740, Cucsa.075530, Cucsa.113590, Cucsa.141980, Cucsa.095710, Cucsa.394570, Cucsa.085830, Cucsa.139630, Cucsa.234800, Cucsa.088390, Cucsa.179800, Cucsa.349570, Cucsa.322320, Cucsa.050530, Cucsa.175950, Cucsa.085590, Cucsa.373230, Cucsa.219720, Cucsa.313390, Cucsa.057870, Cucsa.156050,
Cucsa.163800, Cucsa.010720, Cucsa.338370, Cucsa.104290, Cucsa.045720, Cucsa.260900, Cucsa.045320, Cucsa.236540, Cucsa.090070, Cucsa.337270, Cucsa.047170, Cucsa.312280, Cucsa.395220, Cucsa.179990, Cucsa.166900, Cucsa.092120, Cucsa.043650, Cucsa.013000, Cucsa.132650, Cucsa.129700, Cucsa.193270, Cucsa.112490, Cucsa.069830, Cucsa.170370, Cucsa.102120,
Cucsa.160520, Cucsa.075770

Regulon: Cucsa.242910 targets
